# Quorum sensing - Erythrobacter aureus
KEGG pathway err02024
Organism: Erythrobacter aureus (Prokaryotes > Bacteria > Alphaproteobacteria > Erythrobacter)
Genes are placed on KEGG's reference pathway by orthology. The organism may not use every step.
Only part of this genome's gene assignments is listed here.
Class: Cellular Processes > Cellular community - prokaryotes

## Interactions and regulation (reference wiring, genes placed by orthology)
  Key: -> activation, -| inhibition, => induced expression, =| repressed expression, --- binding, -+- dissociation, ..> indirect effect, -/- lost interaction, ... state change.
  DVR09_11590 [cciR] =| DVR09_11590 [cciR]

## Genes
  DVR09_12265: 3-deoxy-7-phosphoheptulonate synthase class II [K01626; EC 2.5.1.54]
  trpE (DVR09_10130): anthranilate synthase component I [K01657; EC 4.1.3.27]
  DVR09_10145: aminodeoxychorismate/anthranilate synthase component II [K01658; EC 4.1.3.27]
  DVR09_02525: long-chain fatty acid--CoA ligase [K01897; EC 6.2.1.3]
  DVR09_02900: long-chain fatty acid--CoA ligase [K01897; EC 6.2.1.3]
  DVR09_08740: preprotein translocase subunit SecA [K03070; EC 7.4.2.8]
  secE (DVR09_04980): preprotein translocase subunit SecE [K03073]
  secG (DVR09_10115): preprotein translocase subunit SecG [K03075]
  DVR09_11055: signal recognition particle protein [K03106; EC 3.6.5.4]
  yajC (DVR09_07500): preprotein translocase subunit YajC [K03210]
  DVR09_00090: membrane protein insertase YidC [K03217]
  DVR09_02025: transcriptional repressor [K09823]
  ribD (DVR09_13915): bifunctional diaminohydroxyphosphoribosylaminopyrimidine deaminase/5-amino-6-(5-phosphoribosylamino)uracil reductase RibD [K11752; EC 3.5.4.26, 1.1.1.193]
  DVR09_13335: N-acyl homoserine lactonase family protein [K13075; EC 3.1.1.81]
  DVR09_11590: LuxR family transcriptional regulator [K19731]
